Carbon fixation in photosynthetic organisms - Microbacterium elymi
KEGG pathway mely00710
Organism: Microbacterium elymi (Prokaryotes > Bacteria > Actinomycetota > Microbacterium)
Derived from the reference map by orthology, which does not show that the pathway is active here.
Only part of this genome's gene assignments is listed here.
Class: Metabolism > Energy metabolism

## Reactions
3-Phospho-D-glyceroyl phosphate => D-Glyceraldehyde 3-phosphate. D-Glyceraldehyde 3-phosphate + Orthophosphate + NAD+ <=> 3-Phospho-D-glyceroyl phosphate + NADH + H+ (R01061, EC 1.2.1.12). Catalysed by glyceraldehyde 3-phosphate dehydrogenase (phosphorylating): gap (L2X98_15925).
D-Glyceraldehyde 3-phosphate <=> Glycerone phosphate (R01015, EC 5.3.1.1). Catalysed by triosephosphate isomerase (TIM): tpiA (L2X98_15915), L2X98_23225.
D-Fructose 6-phosphate + D-Glyceraldehyde 3-phosphate <=> D-Erythrose 4-phosphate + D-Xylulose 5-phosphate (R01067, EC 2.2.1.1). Catalysed by transketolase: L2X98_20725.
Sedoheptulose 7-phosphate + D-Glyceraldehyde 3-phosphate <=> D-Ribose 5-phosphate + D-Xylulose 5-phosphate (R01641, EC 2.2.1.1). Catalysed by transketolase: L2X98_20725.
D-Ribose 5-phosphate <=> D-Ribulose 5-phosphate (R01056, EC 5.3.1.6). Catalysed by ribose 5-phosphate isomerase B: L2X98_23230.
D-Xylulose 5-phosphate => D-Ribulose 5-phosphate. D-Ribulose 5-phosphate <=> D-Xylulose 5-phosphate (R01529, EC 5.1.3.1). Catalysed by ribulose-phosphate 3-epimerase: rpe (L2X98_18535).
